MapMan bin: Multi-process regulation > Rop-GTPase regulatory system > small GTPase (ROP)
Species: Quercus lobata
Database: MapMan bin assignment (PLAZA 5.0)
Identifier: 27.4.1
Parent bin: Multi-process regulation > Rop-GTPase regulatory system

Genes assigned to this bin (8):
- LOC115954750 (rac-like GTP-binding protein RAC2)
- QL05p043800
- QL10p013489
- LOC115994291 (rac-like GTP-binding protein ARAC1)
- LOC115974520 (rac-like GTP-binding protein 5)
- QL04p028511
- LOC115968116 (rac-like GTP-binding protein 5)
- ROP9 (RHO-related protein from plants 9)
